Pathway: Ribosome - Brucella anthropi OAB
KEGG pathway oah03010
Organism: Brucella anthropi OAB (Prokaryotes > Bacteria > Alphaproteobacteria > Brucella)
Projected from a reference pathway through KEGG orthologs, so not all of it need apply to this organism.
Class: Genetic Information Processing > Translation

[Genes]
  DR92_3366: 16S ribosomal RNA [K01977]
  DR92_4078: 16S ribosomal RNA [K01977]
  DR92_586: 16S ribosomal RNA [K01977]
  DR92_833: 16S ribosomal RNA [K01977]
  DR92_3363: 23S ribosomal RNA [K01980]
  DR92_4081: 23S ribosomal RNA [K01980]
  DR92_589: 23S ribosomal RNA [K01980]
  DR92_836: 23S ribosomal RNA [K01980]
  DR92_3362: 5S ribosomal RNA [K01985]
  DR92_4082: 5S ribosomal RNA [K01985]
  DR92_590: 5S ribosomal RNA [K01985]
  DR92_837: 5S ribosomal RNA [K01985]
  rplA (DR92_1437): ribosomal protein L1 [K02863]
  rplJ (DR92_1438): 50S ribosomal protein L10 [K02864]
  rplK (DR92_1436): ribosomal protein L11 [K02867]
  rplM (DR92_1948): ribosomal protein L13 [K02871]
  rplN (DR92_1458): ribosomal protein L14 [K02874]
  rplO (DR92_1467): ribosomal protein L15 [K02876]
  rplP (DR92_1455): ribosomal protein L16 [K02878]
  rplQ (DR92_1473): ribosomal protein L17 [K02879]
  rplR (DR92_1464): ribosomal protein L18 [K02881]
  rplS (DR92_487): ribosomal protein L19 [K02884]
  rplB (DR92_1451): ribosomal protein L2 [K02886]
  rplT (DR92_338): ribosomal protein L20 [K02887]
  rplU (DR92_600): ribosomal protein L21 [K02888]
  rplV (DR92_1453): ribosomal protein L22 [K02890]
  rplW (DR92_1450): 50S ribosomal protein L23 [K02892]
  rplX (DR92_1459): ribosomal protein L24 [K02895]
  DR92_1116: ribosomal protein L25, Ctc-form [K02897]
  rpmA (DR92_601): ribosomal protein L27 [K02899]
  rpmB (DR92_459): ribosomal protein L28 [K02902]
  rpmC (DR92_1456): ribosomal protein L29 [K02904]
  rplC (DR92_1448): 50S ribosomal protein L3 [K02906]
  rpmD (DR92_1466): ribosomal protein L30 [K02907]
  rpmE (DR92_754): ribosomal protein L31 [K02909]
  rpmF (DR92_679): ribosomal protein L32 [K02911]
  rpmG (DR92_2806): ribosomal protein L33 [K02913]
  rpmI (DR92_339): ribosomal protein L35 [K02916]
  rplD (DR92_1449): 50S ribosomal protein L4 [K02926]
  DR92_1460: ribosomal L5 family protein [K02931]
  rplF (DR92_1463): ribosomal protein L6 [K02933]
  rplL (DR92_1439): ribosomal protein L7/L12 [K02935]
  rplI (DR92_2375): ribosomal protein L9 [K02939]
  rpsA (DR92_221): ribosomal protein S1 [K02945]
  rpsJ (DR92_1447): ribosomal protein S10 [K02946]
  rpsK (DR92_1471): 30S ribosomal protein S11 [K02948]
  rpsL (DR92_1443): ribosomal protein S12 [K02950]
  rpsM (DR92_1470): 30S ribosomal protein S13 [K02952]
  DR92_1461: ribosomal S14p/S29e family protein [K02954]
  rpsO (DR92_280): ribosomal protein S15 [K02956]
  rpsP (DR92_629): ribosomal protein S16 [K02959]
  rpsQ (DR92_1457): 30S ribosomal protein S17 [K02961]
  rpsR (DR92_2373): ribosomal protein S18 [K02963]
  rpsS (DR92_1452): ribosomal protein S19 [K02965]
  rpsB (DR92_1521): ribosomal protein S2 [K02967]
  rpsT (DR92_248): ribosomal protein S20 [K02968]
  rpsU (DR92_955): ribosomal protein S21 [K02970]
  rpsC (DR92_1454): ribosomal protein S3 [K02982]
  rpsD (DR92_1856): ribosomal protein S4 [K02986]
  rpsE (DR92_1465): ribosomal protein S5 [K02988]
  rpsF (DR92_2372): ribosomal protein S6 [K02990]
  rpsG (DR92_1444): ribosomal protein S7 [K02992]
  DR92_1462: ribosomal S8 family protein [K02994]
  DR92_1949: ribosomal S9/S16 family protein [K02996]
